Vitamin B6 metabolism - Bacteroides difficilis
KEGG pathway bds00750
Organism: Bacteroides difficilis (Prokaryotes > Bacteria > Bacteroidota > Bacteroides)
Genes are placed on KEGG's reference pathway by orthology. The organism may not use every step.
Only part of this genome's gene assignments is listed here.
Class: Metabolism > Metabolism of cofactors and vitamins

Reactions
4-Phospho-D-erythronate <=> 2-Oxo-3-hydroxy-4-phosphobutanoate. 4-Phospho-D-erythronate + NAD+ <=> 2-Oxo-3-hydroxy-4-phosphobutanoate + NADH + H+ (R04210, EC 1.1.1.290). Catalysed by erythronate-4-phosphate dehydrogenase: pdxB (ACNOGP_03225).
2-Oxo-3-hydroxy-4-phosphobutanoate <=> O-Phospho-4-hydroxy-L-threonine. O-Phospho-4-hydroxy-L-threonine + 2-Oxoglutarate <=> 2-Oxo-3-hydroxy-4-phosphobutanoate + L-Glutamate (R05085, EC 2.6.1.52). Catalysed by phosphoserine aminotransferase: serC (ACNOGP_16560).
Pyridoxine phosphate => Pyridoxal phosphate. Pyridoxine phosphate + Oxygen <=> Hydrogen peroxide + Pyridoxal phosphate (R00278, EC 1.4.3.5). Catalysed by pyridoxamine 5'-phosphate oxidase: pdxH (ACNOGP_10495).
O-Phospho-4-hydroxy-L-threonine => 4-Hydroxy-L-threonine. O-Phospho-4-hydroxy-L-threonine + H2O <=> 4-Hydroxy-L-threonine + Orthophosphate (R05086, EC 4.2.3.1). Catalysed by threonine synthase: thrC (ACNOGP_01090).
Pyridoxal => Pyridoxal phosphate. ATP + Pyridoxal <=> ADP + Pyridoxal phosphate (R00174, EC 2.7.1.35). Catalysed by pyridoxine kinase: ACNOGP_09770.
Pyridoxine <=> Pyridoxal. Pyridoxine + Oxygen <=> Pyridoxal + Hydrogen peroxide (R01711, EC 1.4.3.5). Catalysed by pyridoxamine 5'-phosphate oxidase: pdxH.
Pyridoxine => Pyridoxine phosphate. ATP + Pyridoxine <=> ADP + Pyridoxine phosphate (R01909, EC 2.7.1.35). Catalysed by pyridoxine kinase: ACNOGP_09770.
Pyridoxamine phosphate => Pyridoxal phosphate. Pyridoxamine phosphate + H2O + Oxygen <=> Pyridoxal phosphate + Ammonia + Hydrogen peroxide (R00277, EC 1.4.3.5). Catalysed by pyridoxamine 5'-phosphate oxidase: pdxH.
Pyridoxamine <=> Pyridoxal. Pyridoxamine + H2O + Oxygen <=> Pyridoxal + Ammonia + Hydrogen peroxide (R01710, EC 1.4.3.5). Catalysed by pyridoxamine 5'-phosphate oxidase: pdxH.
Pyridoxamine => Pyridoxamine phosphate. ATP + Pyridoxamine <=> ADP + Pyridoxamine phosphate (R02493, EC 2.7.1.35). Catalysed by pyridoxine kinase: ACNOGP_09770.
